Regulon: Manes.02G006700 targets
Species: Manihot esculenta
Database: PlantRegMap
Method: promoter scan with the factor's binding motif, no further support

Genes with the motif in their promoter (705):
Manes.15G130500, Manes.01G258600, Manes.10G006300, Manes.15G066500, Manes.12G040900, Manes.14G156400, Manes.08G011800, Manes.15G160400, Manes.02G041400, Manes.01G115100, Manes.17G061100, Manes.14G053100, Manes.01G175100, Manes.14G040500, Manes.02G174200, Manes.09G023200, Manes.09G168100, Manes.17G071800, Manes.15G035200, Manes.15G058400, Manes.02G115500, Manes.01G254700, Manes.11G095800, Manes.06G030200, Manes.16G068400,
Manes.13G029700, Manes.12G000900, Manes.01G015600, Manes.01G201000, Manes.02G144300, Manes.07G030600, Manes.03G020100, Manes.15G108100, Manes.15G064600, Manes.03G212500, Manes.04G081600, Manes.01G118100, Manes.12G151500, Manes.12G028600, Manes.11G158000, Manes.09G023800, Manes.02G099800, Manes.03G164800, Manes.11G053400, Manes.05G024500, Manes.15G106000, Manes.15G017700, Manes.05G008600, Manes.09G041200, Manes.06G066200,
Manes.01G013100, Manes.04G135800, Manes.02G209600, Manes.03G194100, Manes.13G047000, Manes.12G126000, Manes.01G071000, Manes.10G103000, Manes.05G121800, Manes.18G105800, Manes.18G119800, Manes.03G055100, Manes.14G077400, Manes.05G021600, Manes.08G135700, Manes.11G013700, Manes.01G130500, Manes.01G130000, Manes.08G050700, Manes.16G040600, Manes.15G049600, Manes.S061200, Manes.17G119700, Manes.11G121700, Manes.10G007000,
Manes.15G164900, Manes.06G139600, Manes.17G003000, Manes.14G169700, Manes.13G094600, Manes.06G138200, Manes.16G055600, Manes.10G134700, Manes.18G053100, Manes.15G071400, Manes.04G141000, Manes.01G235100, Manes.09G024000, Manes.03G034900, Manes.02G173400, Manes.11G002800, Manes.03G182700, Manes.13G079500, Manes.06G145000, Manes.17G081200, Manes.08G012400, Manes.01G043800, Manes.10G116500, Manes.04G116200, Manes.03G109200,
Manes.09G158200, Manes.S046000, Manes.08G076000, Manes.06G129000, Manes.06G106900, Manes.05G025900, Manes.02G110400, Manes.02G008300, Manes.08G091200, Manes.02G074600, Manes.01G013700, Manes.13G091300, Manes.11G079400, Manes.06G091900, Manes.04G039700, Manes.11G002900, Manes.08G142500, Manes.09G066700, Manes.07G087100, Manes.13G012800, Manes.03G013400, Manes.01G098700, Manes.04G064200, Manes.06G015600, Manes.05G087000,
Manes.02G149500, Manes.15G103000, Manes.16G059000, Manes.10G042100, Manes.05G123700, Manes.05G126000, Manes.14G091200, Manes.15G029700, Manes.05G118500, Manes.16G095500, Manes.06G036700, Manes.15G037200, Manes.10G037300, Manes.04G147000, Manes.02G180500, Manes.03G017100, Manes.01G101400, Manes.07G044800, Manes.15G005600, Manes.S056400, Manes.18G112900, Manes.17G051400, Manes.06G004400, Manes.05G088700, Manes.12G053900,
Manes.06G070000, Manes.15G041900, Manes.11G087200, Manes.18G037700, Manes.06G034900, Manes.17G051500, Manes.12G116600, Manes.14G025700, Manes.05G159800, Manes.14G150200, Manes.15G070700, Manes.01G179000, Manes.08G057300, Manes.09G018900, Manes.11G004900, Manes.13G028900, Manes.11G154500, Manes.09G147400, Manes.01G050500, Manes.05G086700, Manes.09G062700, Manes.16G121900, Manes.15G060200, Manes.08G111600, Manes.02G008900,
Manes.07G008500, Manes.14G111700, Manes.S093100, Manes.11G110700, Manes.02G191100, Manes.03G016600, Manes.04G024000, Manes.06G098000, Manes.02G062400, Manes.12G049600, Manes.12G092800, Manes.14G119900, Manes.15G087700, Manes.09G095700, Manes.09G150100, Manes.15G142600, Manes.01G027000, Manes.01G207200, Manes.04G139000, Manes.17G028800, Manes.06G145900, Manes.04G077800, Manes.04G088500, Manes.04G139900, Manes.11G028500,
Manes.08G161600, Manes.01G248500, Manes.01G008800, Manes.02G073800, Manes.17G067000, Manes.10G036500, Manes.13G143100, Manes.06G079600, Manes.09G091400, Manes.03G047700, Manes.03G013700, Manes.04G023400, Manes.11G016800, Manes.09G121100, Manes.02G097400, Manes.08G121300, Manes.08G058700, Manes.07G048800, Manes.01G011500, Manes.03G210800, Manes.01G196800, Manes.01G220500, Manes.03G144100, Manes.15G184900, Manes.04G073800,
Manes.15G106900, Manes.08G106100, Manes.06G151400, Manes.S013000, Manes.07G118500, Manes.17G067900, Manes.13G141800, Manes.09G008600, Manes.14G048900, Manes.09G033100, Manes.09G160800, Manes.10G085600, Manes.17G034500, Manes.04G103300, Manes.08G166700, Manes.05G001400, Manes.08G018300, Manes.01G245900, Manes.04G024900, Manes.07G071000, Manes.12G116400, Manes.01G022300, Manes.13G127000, Manes.01G026300, Manes.06G082300,
Manes.05G137400, Manes.10G102200, Manes.02G155200, Manes.02G154700, Manes.08G113500, Manes.05G012900, Manes.18G022100, Manes.09G030300, Manes.08G164900, Manes.11G068300, Manes.18G031100, Manes.05G050500, Manes.12G148600, Manes.12G136700, Manes.08G018800, Manes.18G074100, Manes.07G046400, Manes.07G006000, Manes.13G077500, Manes.16G068800, Manes.03G143500, Manes.14G126600, Manes.15G175600, Manes.02G043900, Manes.01G256600,
Manes.06G143300, Manes.12G047500, Manes.11G067900, Manes.11G045500, Manes.02G026500, Manes.03G123500, Manes.12G056800, Manes.16G119000, Manes.10G041200, Manes.05G083100, Manes.14G135200, Manes.12G051500, Manes.06G140700, Manes.04G132700, Manes.02G060800, Manes.12G085000, Manes.04G048000, Manes.15G156200, Manes.18G001100, Manes.15G168400, Manes.02G153800, Manes.16G128500, Manes.03G180800, Manes.18G099500, Manes.14G155000,
Manes.13G060200, Manes.07G084800, Manes.03G151100, Manes.12G128400, Manes.06G095800, Manes.09G097300, Manes.03G038500, Manes.04G113000, Manes.07G045200, Manes.02G116000, Manes.16G098100, Manes.15G137100, Manes.12G148700, Manes.15G021500, Manes.09G181500, Manes.12G067900, Manes.02G174400, Manes.04G138200, Manes.14G137000, Manes.17G104000, Manes.02G000600, Manes.11G137900, Manes.14G061100, Manes.02G101800, Manes.01G015400,
Manes.18G075500, Manes.15G132300, Manes.02G114600, Manes.11G070600, Manes.01G171400, Manes.10G031400, Manes.12G023500, Manes.14G134100, Manes.05G043700, Manes.02G123700, Manes.17G071500, Manes.15G013300, Manes.02G045600, Manes.11G028700, Manes.15G132000, Manes.13G090000, Manes.08G170500, Manes.11G029300, Manes.08G124900, Manes.01G244200, Manes.13G061000, Manes.09G050000, Manes.07G099200, Manes.14G123500, Manes.10G072900,
Manes.14G015300, Manes.16G109100, Manes.09G005600, Manes.01G261000, Manes.09G155000, Manes.14G027600, Manes.05G005400, Manes.13G148300, Manes.05G061100, Manes.09G128500, Manes.11G143000, Manes.15G018100, Manes.12G051200, Manes.14G038000, Manes.10G144300, Manes.02G139800, Manes.08G085200, Manes.05G160700, Manes.01G151200, Manes.12G035400, Manes.09G082800, Manes.03G110900, Manes.16G054600, Manes.12G042000, Manes.07G030100,
Manes.02G163000, Manes.11G022700, Manes.02G014100, Manes.17G021500, Manes.13G043700, Manes.18G101700, Manes.15G092300, Manes.07G002500, Manes.10G078700, Manes.09G025300, Manes.07G034300, Manes.14G068000, Manes.04G080400, Manes.15G030600, Manes.04G096600, Manes.01G134100, Manes.11G122000, Manes.05G128800, Manes.08G014800, Manes.06G161200, Manes.05G199200, Manes.11G165200, Manes.01G218800, Manes.02G046600, Manes.13G058400,
Manes.09G063700, Manes.09G148200, Manes.10G041700, Manes.09G148000, Manes.01G082000, Manes.02G073900, Manes.09G160900, Manes.14G080600, Manes.02G032600, Manes.07G088700, Manes.16G108800, Manes.01G121700, Manes.17G013200, Manes.02G182500, Manes.18G034900, Manes.12G082700, Manes.06G139900, Manes.12G151800, Manes.16G030900, Manes.03G080000, Manes.10G021100, Manes.08G107400, Manes.04G080500, Manes.13G023700, Manes.06G090800,
Manes.16G089000, Manes.08G015500, Manes.03G096100, Manes.11G063500, Manes.14G077700, Manes.14G098100, Manes.S099100, Manes.06G103500, Manes.02G030200, Manes.17G050100, Manes.08G164000, Manes.06G131300, Manes.11G049400, Manes.11G058700, Manes.07G006800, Manes.05G061000, Manes.06G030600, Manes.15G014000, Manes.09G018000, Manes.05G037900, Manes.14G157200, Manes.17G065200, Manes.03G020700, Manes.17G008500, Manes.06G170600,
Manes.16G023600, Manes.11G033600, Manes.S024200, Manes.13G078600, Manes.17G068300, Manes.17G055700, Manes.12G149400, Manes.05G182300, Manes.06G024000, Manes.07G108900, Manes.10G148100, Manes.04G081100, Manes.06G044600, Manes.15G054200, Manes.03G009100, Manes.17G098400, Manes.05G196400, Manes.15G163800, Manes.02G080900, Manes.05G174700, Manes.02G004600, Manes.05G104800, Manes.01G198300, Manes.16G021600, Manes.14G001900,
Manes.11G154900, Manes.04G161200, Manes.S105300, Manes.14G119800, Manes.01G200900, Manes.10G151600, Manes.10G151800, Manes.12G038700, Manes.05G158200, Manes.01G130400, Manes.15G077900, Manes.14G101100, Manes.01G033400, Manes.06G096700, Manes.09G132000, Manes.15G136800, Manes.09G080300, Manes.02G092300, Manes.05G171000, Manes.12G110500, Manes.06G066500, Manes.06G136300, Manes.14G109600, Manes.13G038800, Manes.10G153700,
Manes.06G057400, Manes.07G086500, Manes.03G063700, Manes.14G069700, Manes.15G179300, Manes.17G080900, Manes.13G115800, Manes.01G108000, Manes.01G166800, Manes.11G068500, Manes.11G096500, Manes.13G082300, Manes.15G081800, Manes.14G167700, Manes.13G092300, Manes.03G176800, Manes.01G184500, Manes.03G107700, Manes.16G126300, Manes.03G176700, Manes.11G099700, Manes.01G111400, Manes.06G121100, Manes.08G149400, Manes.17G048400,
Manes.15G043900, Manes.07G093600, Manes.14G036500, Manes.09G100000, Manes.17G008100, Manes.18G037100, Manes.16G037900, Manes.14G022500, Manes.04G072400, Manes.13G088700, Manes.05G113400, Manes.S040100, Manes.10G071700, Manes.15G144300, Manes.10G051400, Manes.12G115600, Manes.07G053200, Manes.10G058300, Manes.01G185900, Manes.05G204500, Manes.S061700, Manes.09G146100, Manes.06G117300, Manes.03G062100, Manes.17G109600,
Manes.03G115100, Manes.01G149500, Manes.01G039000, Manes.07G000700, Manes.02G047600, Manes.13G150700, Manes.16G025600, Manes.01G153700, Manes.02G083900, Manes.15G159400, Manes.04G152500, Manes.09G092800, Manes.S000600, Manes.16G059700, Manes.08G164700, Manes.06G132900, Manes.14G074300, Manes.15G144200, Manes.10G090200, Manes.05G196700, Manes.01G089100, Manes.16G080000, Manes.12G023100, Manes.05G012600, Manes.08G111800,
Manes.10G008900, Manes.15G111000, Manes.03G182900, Manes.16G000100, Manes.01G155300, Manes.06G094100, Manes.01G167900, Manes.01G139700, Manes.16G060100, Manes.07G090500, Manes.05G148100, Manes.01G232800, Manes.01G078800, Manes.07G130800, Manes.15G000400, Manes.10G112200, Manes.08G068900, Manes.03G151400, Manes.12G149100, Manes.01G050200, Manes.01G157100, Manes.04G161500, Manes.10G105400, Manes.02G195800, Manes.01G193300,
Manes.11G057800, Manes.16G080700, Manes.01G234700, Manes.05G098000, Manes.17G037600, Manes.07G105000, Manes.09G107100, Manes.05G046700, Manes.17G094900, Manes.16G117300, Manes.06G153300, Manes.03G071100, Manes.02G160400, Manes.05G117200, Manes.05G064600, Manes.06G031800, Manes.03G054500, Manes.03G049600, Manes.01G259500, Manes.01G077800, Manes.12G069900, Manes.15G149300, Manes.10G043100, Manes.15G017400, Manes.14G134600,
Manes.12G148900, Manes.04G153700, Manes.10G101800, Manes.09G096000, Manes.11G125300, Manes.10G090900, Manes.04G049200, Manes.01G260700, Manes.15G118900, Manes.01G121800, Manes.16G071900, Manes.05G186400, Manes.11G021800, Manes.01G048600, Manes.01G045800, Manes.14G020100, Manes.07G019400, Manes.06G025000, Manes.18G024900, Manes.03G186300, Manes.14G102500, Manes.09G125300, Manes.06G020700, Manes.15G054500, Manes.06G170400,
Manes.18G063100, Manes.01G192800, Manes.14G025400, Manes.02G127700, Manes.09G160300, Manes.15G039900, Manes.06G179400, Manes.07G084900, Manes.02G097300, Manes.08G049100, Manes.14G025000, Manes.09G031800, Manes.16G060400, Manes.07G044400, Manes.14G138500, Manes.09G030100, Manes.14G134800, Manes.03G201500, Manes.09G045500, Manes.10G131600, Manes.17G054700, Manes.08G124500, Manes.03G020400, Manes.12G053800, Manes.15G123000,
Manes.03G102300, Manes.01G176700, Manes.08G058000, Manes.13G147200, Manes.04G125600, Manes.16G122900, Manes.09G091600, Manes.04G132900, Manes.13G119200, Manes.04G035400, Manes.10G038500, Manes.08G118200, Manes.10G036600, Manes.07G034200, Manes.09G108300, Manes.05G100400, Manes.15G030700, Manes.16G039600, Manes.04G047200, Manes.18G104300, Manes.05G197900, Manes.03G090900, Manes.16G021200, Manes.05G119100, Manes.16G125400,
Manes.11G033000, Manes.06G119400, Manes.13G046300, Manes.05G074300, Manes.01G146000
